CYP11B1: predicted functional interactions
Reactome functional interaction network. Organism: Homo sapiens.

CYP11B1 has a predicted functional interaction (classifier score) with CYP11B2 (0.88), HSD3B2 (0.90).